A KEGG organism pathway
Organism: Metallosphaera hakonensis JCM 8857 = DSM 7519 (Prokaryotes > Archaea > Thermoproteota > Metallosphaera)
Projected from a reference pathway through KEGG orthologs, so not all of it need apply to this organism.

Reactions
Maleic acid <=> Fumarate (R01087, EC 5.2.1.1). Catalysed by maleate isomerase: DFR87_12485.
Nicotinate D-ribonucleotide <=> Deamino-NAD+. ATP + Nicotinate D-ribonucleotide <=> Diphosphate + Deamino-NAD+ (R03005, EC 2.7.7.1). Catalysed by nicotinamide-nucleotide adenylyltransferase: DFR87_06990.
Deamino-NAD+ => NAD+. ATP + Deamino-NAD+ + Ammonia <=> AMP + Diphosphate + NAD+ (R00189, EC 6.3.1.5). Catalysed by NAD+ synthase: DFR87_03325.
(2R,3S)-2,3-Dimethylmalate <=> Propanoate + Pyruvate (R01355, EC 4.1.3.32). Catalysed by 2,3-dimethylmalate lyase: DFR87_12740.
Nicotinate D-ribonucleotide <=> Nicotinate. Nicotinate D-ribonucleotide + Diphosphate + ADP + Orthophosphate <=> Nicotinate + 5-Phospho-alpha-D-ribose 1-diphosphate + ATP + H2O + H+ (R01724, EC 6.3.4.21). Catalysed by nicotinate phosphoribosyltransferase: DFR87_10535.
Nicotinamide D-ribonucleotide <=> NAD+. ATP + Nicotinamide D-ribonucleotide <=> Diphosphate + NAD+ (R00137, EC 2.7.7.1). Catalysed by nicotinamide-nucleotide adenylyltransferase: DFR87_06990.
NAD+ => NADP+. ATP + NAD+ <=> ADP + NADP+ (R00104, EC 2.7.1.23). Catalysed by NAD+ kinase: DFR87_03455, DFR87_12475.
NAD+ => Nicotinamide. NAD+ + Histone N6-acetyl-L-lysine + H2O <=> Nicotinamide + Histone-L-lysine + O-Acetyl-ADP-ribose + H+ (R10633, EC 2.3.1.286). Catalysed by NAD-dependent protein deacetylase/lipoamidase: DFR87_00725.
NAD+ => Nicotinamide. NAD+ + Protein N6-acetyl-L-lysine + H2O <=> Nicotinamide + Protein lysine + O-Acetyl-ADP-ribose + H+ (R10634, EC 2.3.1.286). Catalysed by NAD-dependent protein deacetylase/lipoamidase: DFR87_00725.

The pathway described above: Nicotinate and nicotinamide metabolism - Metallosphaera hakonensis JCM 8857 = DSM 7519
KEGG pathway mhk00760
Class: Metabolism > Metabolism of cofactors and vitamins
